Organism: Caldibacillus thermoamylovorans. Proteins placed by automatic annotation (unreviewed entries).

Member: dTDP-4-dehydrorhamnose 3,5-epimerase (EC 5.1.3.13). Genes: rfbC (BT1A1_3282, A0A090KWE8)
  dTDP-4-dehydro-6-deoxy-alpha-D-glucose = dTDP-4-dehydro-beta-L-rhamnose [RHEA:16969]
Other members. Genes: BT1A1_1264 (A0A090ISM9), spsK (BT1A1_3284, A0A090IY88)

Pathway: dTDP-L-rhamnose biosynthesis (carbohydrate biosynthesis) in Caldibacillus thermoamylovorans.
